A KEGG organism pathway
Organism: Candidatus Phycorickettsia trachydisci (Prokaryotes > Bacteria > Alphaproteobacteria > Phycorickettsia)
The steps and any description are KEGG's general ones. This genome's genes are matched to them by orthology.

Interactions and regulation (reference wiring, genes placed by orthology)
- Key: -> activation, -| inhibition, => induced expression, =| repressed expression, --- binding, -+- dissociation, ..> indirect effect, -/- lost interaction, ... state change.
- Orthophosphate is linked to phytr_12040 [phoR] (relation type not given)
- phytr_12040 [phoR] -> phytr_1720 [phoB] (phosphorylation)
- Potassium cation is linked to phytr_9230 [envZ] (relation type not given)
- phytr_9230 [envZ] -> phytr_9220 [ompR] (phosphorylation)
- Nitrogen is linked to phytr_9630 [ntrY] (relation type not given)
- phytr_9630 [ntrY] -> phytr_6450 [ntrX] (phosphorylation)

Genes
- phytr_12040: hypothetical protein [K07636; EC 2.7.13.3]
- phytr_1720: hypothetical protein [K07657]
- phytr_9230: hypothetical protein [K07638; EC 2.7.13.3]
- phytr_9220: response regulator protein OmpR [K07659]
- phytr_8460: serine protease [K04771; EC 3.4.21.107]
- phytr_4370: chromosomal replication initiation protein [K02313]
- phytr_9650: Putative peptidase M15D, vanX D-ala-D-ala dipeptidase [K08641; EC 3.4.13.22]
- phytr_6790: glutamine synthetase [K01915; EC 6.3.1.2]
- phytr_9630: nitrogen regulation protein NtrY [K13598; EC 2.7.13.3]
- phytr_6450: ATPase AAA [K13599]
- phytr_7100: acetyl-CoA acetyltransferase [K00626; EC 2.3.1.9]
- phytr_12030: Putative response regulator receiver protein [K03413]
- phytr_6520: CzcR-like response regulator [K13584]
- phytr_12190: cydA cytochrome d ubiquinol oxidase subunit I [K00425; EC 7.1.1.7]
- phytr_12180: cydB cytochrome d ubiquinol oxidase subunit II [K00426; EC 7.1.1.7]
- phytr_1220: Putative outer membrane protein tolC precursor [K12340]

The pathway described above: Two-component system - Candidatus Phycorickettsia trachydisci
KEGG pathway ptc02020
Class: Environmental Information Processing > Signal transduction
